Receptor: CDH2
Organism: Macaca mulatta

Ligands in cell-cell communication lists:
1. CDH2: listed by ConnectomeDB2025; inferred from the human pair; PMID 12095980
2. CDH4: listed by ConnectomeDB2025; inferred from the human pair; PMID 10662782
3. KLRG1: listed by ConnectomeDB2025; inferred from the human pair; PMID 16461340, 19855082